Regulon: Aradu.I83P6 targets
Species: Arachis duranensis
Database: PlantRegMap
Method: promoter motif matches that lie in conserved elements or pass the FunTFBS conservation filter

Targets with a functional binding site (FunTFBS) (27):
Aradu.12M4Z, Aradu.3FV9M, Aradu.3MF7H, Aradu.6P79E, Aradu.B1SV1, Aradu.BT2BS, Aradu.C2HZQ, Aradu.CJ7MQ, Aradu.G29LA, Aradu.IGS6P, Aradu.ISV6A, Aradu.JJY9M, Aradu.K1J7U, Aradu.KWF52, Aradu.M32JW, Aradu.M5R0Y, Aradu.M96PR, Aradu.NYJ6A, Aradu.P0TWG, Aradu.P65K8, Aradu.PQ5R3, Aradu.Q0ACZ, Aradu.Q6XWI, Aradu.SEA7P, Aradu.VU55N,
Aradu.X2HYI, Aradu.XF0PF

Targets with a motif in a conserved element (328):
Aradu.EN15H, Aradu.MEC8Q, Aradu.S4P4Y, Aradu.B5M2R, Aradu.IF8ID, Aradu.G6FJQ, Aradu.Y7AUY, Aradu.D47P5, Aradu.D1KQT, Aradu.K27AT, Aradu.U8CR2, Aradu.1JP4H, Aradu.ZLR95, Aradu.1U4AG, Aradu.M8L82, Aradu.BC8A3, Aradu.MKD6V, Aradu.H472S, Aradu.5U3QZ, Aradu.J1M1P, Aradu.X1NA5, Aradu.9DD9N, Aradu.65TDS, Aradu.B8U1W, Aradu.LX34A,
Aradu.D785Q, Aradu.6F4WT, Aradu.BY0U7, Aradu.003TN, Aradu.V3JVM, Aradu.GAK12, Aradu.D1ZPU, Aradu.0MJ0X, Aradu.ASH01, Aradu.V7R7T, Aradu.VCP2R, Aradu.365PE, Aradu.B5GNC, Aradu.39V24, Aradu.K2GBA, Aradu.77XYB, Aradu.VV69K, Aradu.QV5DJ, Aradu.8I40K, Aradu.LX2XH, Aradu.29AEB, Aradu.XZ71Q, Aradu.X0HV2, Aradu.WX6CR, Aradu.I8N2Y,
Aradu.7X7M7, Aradu.ZMN8D, Aradu.TYG98, Aradu.C6KKN, Aradu.JG217, Aradu.8P0M6, Aradu.039HC, Aradu.NXB91, Aradu.6XK1C, Aradu.5E5UI, Aradu.513WY, Aradu.M7SDN, Aradu.M11AR, Aradu.E3GM7, Aradu.59T83, Aradu.V9MBP, Aradu.0GW00, Aradu.T5YR3, Aradu.DW2WM, Aradu.RW9W8, Aradu.H5X8Y, Aradu.Q5UQV, Aradu.WYR9Z, Aradu.Z88QI, Aradu.3QR5Y,
Aradu.ZI5LM, Aradu.Q62IU, Aradu.F6LF0, Aradu.WNJ7Q, Aradu.8S6VL, Aradu.H02UW, Aradu.VXU17, Aradu.E9P6L, Aradu.AW6NB, Aradu.MJI1V, Aradu.8X203, Aradu.YZH0U, Aradu.H49AM, Aradu.WBN19, Aradu.BXM5S, Aradu.1QZ3X, Aradu.W013I, Aradu.G31GN, Aradu.P2QFP, Aradu.P7N00, Aradu.Z197N, Aradu.DA3TQ, Aradu.VPK4L, Aradu.ZG6JN, Aradu.AW9HW,
Aradu.P82QW, Aradu.NT394, Aradu.5RF5F, Aradu.CU20J, Aradu.8FT8Z, Aradu.635DB, Aradu.BGD6L, Aradu.H02TL, Aradu.QG7T6, Aradu.6QW61, Aradu.SSN7P, Aradu.Z0DSX, Aradu.24V9G, Aradu.RLM0W, Aradu.D8A9E, Aradu.A2SS4, Aradu.2V3YU, Aradu.I6QB3, Aradu.RG76L, Aradu.DYF0M, Aradu.G5P3T, Aradu.E37Q4, Aradu.GI47A, Aradu.114KV, Aradu.F40D1,
Aradu.0X029, Aradu.W51SD, Aradu.CV497, Aradu.WQI5W, Aradu.U1ZNR, Aradu.U1S9C, Aradu.NB0W9, Aradu.EEX52, Aradu.G76IS, Aradu.F5KZV, Aradu.T7MX5, Aradu.BNJ62, Aradu.9Y4J3, Aradu.ZH9NQ, Aradu.U3ACN, Aradu.P3ULI, Aradu.56J5B, Aradu.HY33W, Aradu.Y9QTN, Aradu.W0T1W, Aradu.LD42K, Aradu.5W2E7, Aradu.K7CLQ, Aradu.11776, Aradu.Q8Q5Z,
Aradu.NE0BE, Aradu.E6JAQ, Aradu.UT5TU, Aradu.C4BD6, Aradu.QQV12, Aradu.RFK9W, Aradu.G676K, Aradu.JY8JV, Aradu.HA41X, Aradu.45YRJ, Aradu.P8DJL, Aradu.HM5XS, Aradu.S6IK1, Aradu.BW225, Aradu.214W5, Aradu.VY9WF, Aradu.Y7YIQ, Aradu.30DEE, Aradu.9CV8I, Aradu.39VY3, Aradu.R4T8V, Aradu.Y3EUN, Aradu.EX55Q, Aradu.Z3KGW, Aradu.QZ61T,
Aradu.0YP72, Aradu.DH0K7, Aradu.DB9RL, Aradu.CHQ4G, Aradu.7R6RB, Aradu.SRT4E, Aradu.VSH57, Aradu.5GG8Q, Aradu.5NV2Y, Aradu.9SK9Q, Aradu.YC0F1, Aradu.7Q9WK, Aradu.UDC1Q, Aradu.16GQU, Aradu.HJ2Y0, Aradu.W34UE, Aradu.CM5QW, Aradu.D2D38, Aradu.2ZA2R, Aradu.LF0Z4, Aradu.WJZ15, Aradu.76JXJ, Aradu.P8BUT, Aradu.T9YMT, Aradu.6Y02P,
Aradu.AL6NG, Aradu.WLS5Y, Aradu.MW6JM, Aradu.JJW6C, Aradu.GJ3EA, Aradu.KN298, Aradu.C9QKD, Aradu.76H6A, Aradu.5N8I2, Aradu.QXQ2U, Aradu.NM3PR, Aradu.J4JB7, Aradu.6JX2C, Aradu.GFF60, Aradu.2D7CZ, Aradu.X7DKB, Aradu.T5PPZ, Aradu.DA6YX, Aradu.FB002, Aradu.QS26M, Aradu.FXD9N, Aradu.15B5T, Aradu.PH3JT, Aradu.81WTS, Aradu.CPK7I,
Aradu.40078, Aradu.25735, Aradu.DC8AC, Aradu.NW6D6, Aradu.T02A4, Aradu.3J4Q3, Aradu.W2RXK, Aradu.PJ8QC, Aradu.763PD, Aradu.XR3BY, Aradu.EU6TW, Aradu.PQ40P, Aradu.E9Y4N, Aradu.GV18K, Aradu.Q91WA, Aradu.AJL6X, Aradu.T0LCK, Aradu.428LC, Aradu.D7Y0Z, Aradu.H33JG, Aradu.7VN3M, Aradu.RJL7N, Aradu.XI98N, Aradu.Y12B3, Aradu.DQV0J,
Aradu.CSH73, Aradu.60HKM, Aradu.G9K9R, Aradu.9Q4J8, Aradu.69509, Aradu.L4N39, Aradu.RC2C1, Aradu.2E34B, Aradu.2GB7A, Aradu.7Y15X, Aradu.NS576, Aradu.0Q088, Aradu.E0FLD, Aradu.UIM5T, Aradu.CLF24, Aradu.7GN6Y, Aradu.ET8VH, Aradu.TM4AV, Aradu.MH6VQ, Aradu.FJZ7Z, Aradu.TQ27S, Aradu.0CQ2X, Aradu.G0ZCH, Aradu.HAW8C, Aradu.NAI9H,
Aradu.0GZ0B, Aradu.R27T4, Aradu.B1CT2, Aradu.WV00J, Aradu.CMB5T, Aradu.AUM7B, Aradu.5G7S4, Aradu.E01RJ, Aradu.S2WWI, Aradu.254QE, Aradu.X0HMF, Aradu.E99UV, Aradu.2AQ0S, Aradu.Q9REZ, Aradu.66MNC, Aradu.L251S, Aradu.78EMP, Aradu.AMX7D, Aradu.463D4, Aradu.ECK51, Aradu.QA0WA, Aradu.ITU0P, Aradu.N1QR9, Aradu.ND5YL, Aradu.NI3BV,
Aradu.7X5EV, Aradu.5I66S, Aradu.WG7B0, Aradu.NV3GB, Aradu.NT9AZ, Aradu.UA6N2, Aradu.X98SB, Aradu.1RK1Y, Aradu.E66IW, Aradu.ER2FJ, Aradu.93UPL, Aradu.2KH9E, Aradu.GZ01V, Aradu.B7NSG, Aradu.AA2QE, Aradu.5J1UL, Aradu.ZJZ3Y, Aradu.5D2P0, Aradu.D938J, Aradu.V95S0, Aradu.DS06X, Aradu.YP2A1, Aradu.91M2N, Aradu.D4WQD, Aradu.J3G31,
Aradu.HK2NU, Aradu.IDL6T, Aradu.CI289
